TRIM74: predicted functional interactions
Reactome functional interaction network. Organism: Homo sapiens.

TRIM74 has a predicted functional interaction (classifier score) with TRIM73 (0.90).